Disease: multiple intestinal atresia
Species: Mus musculus
Database: Rat Genome Database disease ontology annotations
Description: An intestinal disease characterized by the presence of numerous atresic segments in the small and large intestines that has material basis in homozygous or compound heterozygous mutation in the TTC7A gene on chromosome 2p21.
Identifier: DOID:14671
Synonyms: familial intestinal polyatresia syndrome; FIPA; gastrointestinal defects and immunodeficiency syndrome 1; GIDID1; MINAT; multiple gastrointestinal atresias
Parent terms: is a autosomal recessive disease; is a intestinal atresia; is a Gastrointestinal defects and immunodeficiency syndrome
Evidence codes: ISO sequence orthology

Genes annotated directly (1):
- Ttc7 (tetratricopeptide repeat domain 7): ISO from CTD; ISO from OMIM; ISO from ClinVar PMID:16199547
